Glycerol degradation via glycerol kinase pathway in Tibeticola sediminis

Class: Polyol metabolism. Proteins placed by automatic annotation (unreviewed entries).

Sub-pathway: sn-glycerol 3-phosphate from glycerol
Step 1 of 1: glycerol kinase (EC 2.7.1.30). Genes: glpK (EDC62_1656, A0A3N4UB88)
  glycerol + ATP = sn-glycerol 3-phosphate + ADP + H(+) [RHEA:21644]
